MapMan bin: Vesicle trafficking > multi-pathway trafficking regulation > vesicle tethering > RAB5-RAB7-dependent pathway > RAB5 plant-specific effector (PUF2)
Species: Solanum lycopersicum
Database: MapMan bin assignment (MapMan store resource 539)
Identifier: 22.5.2.5.4
Parent bin: Vesicle trafficking > multi-pathway trafficking regulation > vesicle tethering > RAB5-RAB7-dependent pathway

Genes assigned to this bin (1):
- LOC101247822 (uncharacterized protein At3g49055)
